Agmatine biosynthesis in Aquicella siphonis

Class: Amine and polyamine biosynthesis. Proteins placed by automatic annotation (unreviewed entries).

Sub-pathway: agmatine from L-arginine
Step 1 of 1: arginine decarboxylase (EC 4.1.1.19). Genes: speA (AQUSIP_23820, A0A5E4PKH8)
  L-arginine + H(+) = agmatine + CO2 [RHEA:17641]
